AMP biosynthesis via salvage pathway in Pontibacter lucknowensis

Class: Purine metabolism. Proteins placed by automatic annotation (unreviewed entries).

Sub-pathway: AMP from ADP
Step 1 of 1: adenylate kinase (EC 2.7.4.3). Genes: adk (SAMN05421545_3115, A0A1N6ZZC6)
  AMP + ATP = 2 ADP [RHEA:12973]
